One subsystem of 16bestgem Pylaiella littoralis, a genome-scale metabolic model of Pylaiella littoralis: 3 reactions and 5 genes.

reaction | equation | compartment | EC | gene rule | PMID
L-2-Aminoadipate-6-semialdehyde:NAD+ 6-oxidoreductase | (S)-2-amino-6-oxohexanoate + NAD(P)+ + H2O => L-2-aminoadipate + NAD(P)H + 2 H+ | cytosol | - | P_littoralis_Contig968_8_1 | -
L-2-Aminoadipate:2-oxoglutarate aminotransferase | L-2-aminoadipate + 2-oxoglutarate <=> L-glutamate + 2-oxoadipate | cytosol | - | P_littoralis_Contig624_28_1 | -
2-Oxoadipate:lipoamde 2-oxidoreductase(decarboxylating and | 2-oxoadipate + NAD+ + CoA => CO2 + NADH + glutaryl-CoA | cytosol | - | (P_littoralis_Contig283_75_1) or (P_littoralis_Contig43_225_1 and P_littoralis_Contig43_229_1) | -

Subsystem: L-lysine degradation XI (mammalian)